L-proline biosynthesis in Noviherbaspirillum galbum

Class: Amino-acid biosynthesis. Proteins placed by automatic annotation (unreviewed entries).

Sub-pathway: L-glutamate 5-semialdehyde from L-glutamate
Step 1 of 2: glutamate 5-kinase (EC 2.7.2.11). Genes: proB (G3574_25350, A0A6B3SV81)
  L-glutamate + ATP = L-glutamyl 5-phosphate + ADP [RHEA:14877]
Step 2 of 2: glutamate-5-semialdehyde dehydrogenase (EC 1.2.1.41). Genes: proA (G3574_06555, A0A6B3SJ43)
  L-glutamate 5-semialdehyde + phosphate + NADP(+) = L-glutamyl 5-phosphate + NADPH + H(+) [RHEA:19541]

Sub-pathway: L-proline from L-glutamate 5-semialdehyde
Step 1 of 1: pyrroline-5-carboxylate reductase (EC 1.5.1.2). Genes: proC (G3574_10140, A0A6B3SKZ2)
  L-proline + NAD(+) = (S)-1-pyrroline-5-carboxylate + NADH + 2 H(+) [RHEA:14105]
  L-proline + NADP(+) = (S)-1-pyrroline-5-carboxylate + NADPH + 2 H(+) [RHEA:14109]
